cinnamoyl-CoA biosynthesis

Organism: Panicum virgatum
Source: SwitchgrassCyc enzyme list, placed on PMN pathways by enzyme name (computationally predicted pathway/genome database)

Reactions in order:
1. L-phenylalanine => trans-cinnamate + ammonium (EC 4.3.1.25, 4.3.1.24; PHENYLALANINE-AMMONIA-LYASE-RXN)
   enzyme: phenylalanine ammonia-lyase, encoded by Pavir.7KG237800, Pavir.7KG238255, Pavir.4KG229700, Pavir.1NG356400, Pavir.1NG356800, Pavir.1NG361819, Pavir.1NG356200, Pavir.1NG356700, Pavir.1KG386500, Pavir.1KG386300, Pavir.7NG355500, Pavir.7NG355800
2. trans-cinnamate + coenzyme A + ATP => (E)-cinnamoyl-CoA + AMP + diphosphate (EC 6.2.1; RXN-2001)
   enzyme: cinnamate:CoA ligase, encoded by Pavir.9KG570800, Pavir.9NG758977

Genes (14): Pavir.7KG237800, Pavir.7KG238255, Pavir.4KG229700, Pavir.1NG356400, Pavir.1NG356800, Pavir.1NG361819, Pavir.1NG356200, Pavir.1NG356700, Pavir.1KG386500, Pavir.1KG386300, Pavir.7NG355500, Pavir.7NG355800, Pavir.9KG570800, Pavir.9NG758977

Identifier: PWY-6457
Synonyms: (E)-cinnamoyl-CoA biosynthesis; trans-cinnamoyl-coenzyme A biosynthesis; cinnamoyl-CoA biosynthesis
Pathway class: Aromatic Compound Biosynthesis; Cinnamate Biosynthesis
Linked pathways: salicylate -> volatile benzenoid biosynthesis I (ester formation); benzoyl-CoA -> volatile benzenoid biosynthesis I (ester formation)
Evidence in the reference record: experimental
References: PMID 12502351, 12082112, 12511484, 19896942

Summary (from the reference record of this pathway):
General Background (E)-cinnamoyl-CoA and the closely related compound, 4-coumaroyl-CoA are important precursors to a number of compound classes, including phenylpropanoids, flavonoids, and volatile benzenoids in plants and polyketides in plants and bacteria [PMID 12502351, 19258320]. Members of these classes can play many roles, for instance as defense, signaling, pigment, and aroma compounds. About This Pathway Both (E)-cinnamoyl-CoA and 4-coumaroyl-CoA are derived from trans-cinnamate produced from L-phenylalanine by the activity of a phenylalanine ammonia lysase (PAL). Their only structural difference is the presence of a hydroxyl group in the 4-position on the benzene ring. If the hydroxyl group is added directly to trans-cinnamate, then 4-coumaroyl-CoA can be made without a (E)-cinnamoyl-CoA intermediate (see phenylpropanoid biosynthesis, initial reactions and phenylpropanoid biosynthesis). However, as shown in this pathway, trans-cinnamate can be also be a direct substrate for a CoA ligase. In some cases, the (E)-cinnamoyl-CoA generated by this enzyme may be used directly in secondary metabolic pathways (e.g. benzoate biosynthesis I (CoA-dependent, β-oxidative), pinobanksin biosynthesis), however, it may also be used to produce 4-coumaroyl-CoA through a late hydroxylation (e.g. curcuminoid biosynthesis). Although PAL has been well-characterized in plants since its initial discovery in 1961 [PMID 14458851], it wasn't until much later than an enzyme believed to be responsible for catalyzing the second step in this pathway was first identified in bacteria [PMID 12502351]. In plants, the first step in this pathway is often rate limiting, for example, in the production of flavonoids. Therefore, expression levels and activity levels of PAL are often highly regulated and changes are induced by different stresses (rev. in [PMID 17612622], ex. in [PMID 16456646]).
